Fatty acid synthesis in Maritimibacter alkaliphilus HTCC2654
Subsystem of EMBL GEMs Maritimibacter alkaliphilus HTCC2654, a genome-scale metabolic model of Maritimibacter alkaliphilus HTCC2654. It holds 4 reactions and 2 genes.
The model file names no subsystems; reactions are grouped by the subsystem or pathway that their identifiers have in BiGG, VMH, KEGG or MetaCyc, so a group may be only a fragment of its pathway.

- 3 H+ + Malonyl-[acyl-carrier protein] + 2 Nicotinamide adenine dinucleotide phosphate - reduced + Octadecanoyl-ACP (n-C18:0ACP) => Acyl carrier protein + CO2 + H2O + 2 Nicotinamide adenine dinucleotide phosphate + Eicosanoyl-ACP (n-C20:0) in the cytosol. Fatty acid biosynthesis (n-C20:0), no gene assigned.
- Acetyl-CoA + 23 H+ + 8 Malonyl-CoA + 16 Nicotinamide adenine dinucleotide phosphate - reduced => 8 CO2 + 9 Coenzyme A + 7 H2O + 16 Nicotinamide adenine dinucleotide phosphate + Octadecanoate (n-C18:0) in the cytosol. B-ketoacyl synthetase (octadecanoate) (EC 2.3.1.41), encoded by WP_008328527.1 and WP_040884425.1.
- Acetyl-CoA + 22 H+ + 8 Malonyl-CoA + 15 Nicotinamide adenine dinucleotide phosphate - reduced => 8 CO2 + 9 Coenzyme A + 7 H2O + 15 Nicotinamide adenine dinucleotide phosphate + Octadecenoate (n-C18:1) in the cytosol. B-ketoacyl synthetase (n-C18:1), encoded by WP_008328527.1 and WP_040884425.1.
- Acetyl-CoA + 19 H+ + 7 Malonyl-CoA + 13 Nicotinamide adenine dinucleotide phosphate - reduced => 7 CO2 + 8 Coenzyme A + 6 H2O + Hexadecenoate (n-C16:1) + 13 Nicotinamide adenine dinucleotide phosphate in the cytosol. B-ketoacyl synthetase (n-C16:1), encoded by WP_008328527.1 and WP_040884425.1.

Genes: WP_008328527.1, WP_040884425.1